Protein lipoylation via exogenous pathway in Ureibacillus acetophenoni

Class: Protein modification. Proteins placed by automatic annotation (unreviewed entries).

Sub-pathway: protein N(6)-(lipoyl)lysine from lipoate
Step 1 of 2: lipoate--protein ligase (EC 6.3.1.20). Genes: SAMN05877842_11914 (A0A285UQB6)
  L-lysyl-[lipoyl-carrier protein] + (R)-lipoate + ATP = N(6)-[(R)-lipoyl]-L-lysyl-[lipoyl-carrier protein] + AMP + diphosphate + H(+) [RHEA:49288]
